A KEGG organism pathway
Organism: Aminobacterium colombiense (Prokaryotes > Bacteria > Synergistota > Aminobacterium)
Genes are placed on KEGG's reference pathway by orthology. The organism may not use every step.

Reaction sequence 1 (genes listed for only part of it):
1) GTP => 2,5-Diamino-6-(5-phospho-D-ribosylamino)pyrimidin-4(3H)-one. GTP + 4 H2O <=> Formate + 2,5-Diamino-6-(5-phospho-D-ribosylamino)pyrimidin-4(3H)-one + 2 Orthophosphate (R00425, EC 3.5.4.25). Catalysed by 3,4-dihydroxy 2-butanone 4-phosphate synthase / GTP cyclohydrolase II: Amico_0998.
2) 2,5-Diamino-6-(5-phospho-D-ribosylamino)pyrimidin-4(3H)-one => 5-Amino-6-(5'-phosphoribosylamino)uracil. 2,5-Diamino-6-(5-phospho-D-ribosylamino)pyrimidin-4(3H)-one + H2O <=> 5-Amino-6-(5'-phosphoribosylamino)uracil + Ammonia (R03459, EC 3.5.4.26). Catalysed by diaminohydroxyphosphoribosylaminopyrimidine deaminase / 5-amino-6-(5-phosphoribosylamino)uracil reductase: Amico_1000.
3) 5-Amino-6-(5'-phosphoribosylamino)uracil => 5-Amino-6-(5'-phospho-D-ribitylamino)uracil. 5-Amino-6-(5'-phospho-D-ribitylamino)uracil + NADP+ <=> 5-Amino-6-(5'-phosphoribosylamino)uracil + NADPH + H+ (R03458, EC 1.1.1.193). Catalysed by diaminohydroxyphosphoribosylaminopyrimidine deaminase / 5-amino-6-(5-phosphoribosylamino)uracil reductase: Amico_1000.
4) 5-Amino-6-(5'-phospho-D-ribitylamino)uracil => 5-Amino-6-(1-D-ribitylamino)uracil. Reaction R07280. No gene is listed for this step.
5) New starting compound: D-Ribulose 5-phosphate => L-3,4-Dihydroxybutan-2-one 4-phosphate. D-Ribulose 5-phosphate <=> L-3,4-Dihydroxybutan-2-one 4-phosphate + Formate (R07281, EC 4.1.99.12). Catalysed by 3,4-dihydroxy 2-butanone 4-phosphate synthase / GTP cyclohydrolase II: Amico_0998.
6) 5-Amino-6-(1-D-ribitylamino)uracil + L-3,4-Dihydroxybutan-2-one 4-phosphate => 6,7-Dimethyl-8-(D-ribityl)lumazine. 5-Amino-6-(1-D-ribitylamino)uracil + L-3,4-Dihydroxybutan-2-one 4-phosphate <=> 6,7-Dimethyl-8-(D-ribityl)lumazine + 2 H2O + Orthophosphate (R04457, EC 2.5.1.78). Catalysed by 6,7-dimethyl-8-ribityllumazine synthase: Amico_0997.
7) 6,7-Dimethyl-8-(D-ribityl)lumazine => Riboflavin. 2 6,7-Dimethyl-8-(D-ribityl)lumazine <=> Riboflavin + 5-Amino-6-(1-D-ribitylamino)uracil (R00066, EC 2.5.1.9). Catalysed by riboflavin synthase: Amico_0999.
8) Riboflavin => FMN. ATP + Riboflavin <=> ADP + FMN (R00549, EC 2.7.1.26). Catalysed by riboflavin kinase / FMN adenylyltransferase: Amico_0967.
9) FMN => FAD. ATP + FMN <=> Diphosphate + FAD (R00161, EC 2.7.7.2). Catalysed by riboflavin kinase / FMN adenylyltransferase: Amico_0967.

Further reactions:
- Dimethylallyl diphosphate => Dimethylallyl phosphate. Dimethylallyl diphosphate + H2O <=> Dimethylallyl phosphate + Orthophosphate (R12896, EC 3.6.1.-). Catalysed by ADP-ribose diphosphatase: Amico_1015.
- Prenol => Dimethylallyl phosphate. Prenol + ATP <=> Dimethylallyl phosphate + ADP (R12897, EC 2.7.1.-). Catalysed by hydroxyethylthiazole kinase: Amico_0256.

This pathway is Riboflavin metabolism - Aminobacterium colombiense.
KEGG pathway aco00740
Class: Metabolism > Metabolism of cofactors and vitamins
